Glyoxylate and dicarboxylate metabolism in Paracoccus seriniphilus DSM 14827
Subsystem of EMBL GEMs Paracoccus seriniphilus DSM 14827, a genome-scale metabolic model of Paracoccus seriniphilus DSM 14827. It holds 3 reactions and 7 genes.
The model file names no subsystems; reactions are grouped by the subsystem or pathway that their identifiers have in BiGG, VMH, KEGG or MetaCyc, so a group may be only a fragment of its pathway.

1. Glycolate oxidase, EC 1.1.3.15
   Glycolate + O2 => Glyoxylate + Hydrogen peroxide  (cytosol)
   Genes: WP_089345030.1 or (WP_089344735.1 and WP_089344736.1 and WP_089344761.1)

2. Glyoxylate oxidase
   Glyoxylate + H2O + Nicotinamide adenine dinucleotide => 2 H+ + Nicotinamide adenine dinucleotide - reduced + Oxalate  (cytosol)
   Genes: WP_089342412.1 or WP_089345182.1

3. Glycine oxidase, EC 1.4.3.19, 1.4.3.3
   Glycine + H2O + O2 => Glyoxylate + Hydrogen peroxide + Ammonium  (cytosol)
   Genes: WP_089344144.1

Genes: WP_089342412.1, WP_089345182.1, WP_089345030.1, WP_089344735.1, WP_089344736.1, WP_089344761.1, WP_089344144.1